# Two-component system - Roseobacter denitrificans
KEGG pathway rde02020
Organism: Roseobacter denitrificans (Prokaryotes > Bacteria > Alphaproteobacteria > Roseobacter)
Genes are placed on KEGG's reference pathway by orthology. The organism may not use every step.
Class: Environmental Information Processing > Signal transduction

Two-component signal transduction systems enable bacteria to sense, respond, and adapt to changes in their environment or in their intracellular state. Each two-component system consists of a sensor protein-histidine kinase (HK) and a response regulator (RR). In the prototypical two-component pathway, the sensor HK phosphorylates its own conserved His residue in response to a signal(s) in the environment. Subsequently, the phosphoryl group of HK is transferred onto a specific Asp residue on the RR. The activated RR can then effect changes in cellular physiology, often by regulating gene expression. Two-component pathways thus often enable cells to sense and respond to stimuli by inducing changes in transcription.

Interactions and regulation (reference wiring, genes placed by orthology):
Orthophosphate is linked to phoR (relation type not given).
phoR activates phoB by phosphorylation.
degU induces expression of narG, narH, narJ and narI.
Potassium cation is linked to RD1_2250 [envZ] (relation type not given).
RD1_2250 [envZ] activates petR by phosphorylation.
Trimethylamine N-oxide is linked to torS (relation type not given).
torS activates torR by phosphorylation.
RD1_2944 [tctE] activates tctD by phosphorylation.
tctD induces expression of RD1_2948 [tctA] group (RD1_2948 [tctA], RD1_1865 [tctA], RD1_2200 [tctA], RD1_2922 [tctA]), RD1_2947 [tctB]/RD1_2201 [tctB] and RD1_2946 [tctC] group (RD1_2946 [tctC], RD1_2202 [tctC], RD1_2920 [tctC], RD1_1867 [tctC]).
glnD activates glnB.
glnB activates ntrB.
ntrB activates ntrC by phosphorylation.
ntrC induces expression of ipuC group (ipuC, glnA, RD1_1497 [glnA], RD1_1894 [glnA], RD1_1892 [glnA]).
Nitrogen is linked to ntrB and ntrY (relation type not given).
ntrY activates ntrX by phosphorylation.
Succinate/(S)-Malate/L-Aspartate is linked to dctB (relation type not given).
chvG activates chvI by phosphorylation.
The complex of cheA + mcpA/mcp/RD1_2605 [mcp] + cheW activates cheY and cheB/RD1_3107 [cheBR] by phosphorylation.
cheB/RD1_3107 [cheBR] inhibits mcpA/mcp/RD1_2605 [mcp] by demethylation.
cheR/RD1_3107 [cheBR] activates mcpA/mcp/RD1_2605 [mcp] by methylation.
RD1_2711 [cckA] activates RD1_2657 [chpT] by phosphorylation.
RD1_2657 [chpT] activates ctrA by phosphorylation.
pleD is linked to 3',5'-Cyclic diGMP (relation type not given).
regA induces expression of pucB/pucA, pufM group (pufM, pufL, pufA, pufB), puhA, cycA group (cycA, cycM, soxE, RD1_0889 [CYC], RD1_0991 [CYC]), petA, petB, petC, ccoN, ccoO, ccoQ, ccoP, cydA and cydB.

Genes:
phoR (RD1_2641): phosphate regulon sensor protein, putative [K07636; EC 2.7.13.3]
phoB (RD1_2648): phosphate regulon transcriptional regulatory protein PhoB [K07657]
pstS (RD1_2642): phosphate ABC transporter, periplasmic phosphate-binding protein [K02040]
RD1_2250: sensor histidine kinase, putative [K07638; EC 2.7.13.3]
petR (RD1_0551): DNA-binding response regulator PetR, putative [K07659]
degP (RD1_1923): serine protease DO-like precursor, putative [K04771; EC 3.4.21.107]
RD1_0160: hypothetical protein [K02406]
motA (RD1_0273): chemotaxis MotA protein [K02556]
torS (RD1_3666): sensor protein TorS [K07647; EC 2.7.13.3]
torR (RD1_3665): response regulator TorR, putative [K07772]
RD1_2944: two-component sensor protein, putative [K07649; EC 2.7.13.3]
tctD (RD1_2945): DNA-binding response regulator, putative [K07774]
RD1_2948: conserved hypothetical protein [K07793]
RD1_1865: integral membrane protein, putative [K07793]
RD1_2200: integral membrane protein, putative [K07793]
RD1_2922: integral membrane protein, putative [K07793]
RD1_2947: membrane protein, putative [K07794]
RD1_2201: conserved hypothetical protein [K07794]
RD1_2946: conserved hypothetical protein [K07795]
RD1_2202: conserved hypothetical protein [K07795]
RD1_2920: conserved hypothetical protein [K07795]
RD1_1867: exported protein, putative [K07795]
RD1_2728: cytochrome c oxidase assembly protein, putative [K02259; EC 1.17.99.9]
dnaA (RD1_0208): chromosomal replication initiator protein DnaA [K02313]
chvG (RD1_1378): sensor histidine kinase ChvG, putative [K14980; EC 2.7.13.3]
chvI (RD1_1377): DNA-binding response regulator ChvI, putative [K14981]
degU (RD1_2811): transcription regulatory protein degU, putative [K07684]
narG (RD1_2442): nitrate reductase, alpha subunit [K00370; EC 1.7.5.1, 1.7.99.-]
narH (RD1_2443): nitrate reductase, beta subunit [K00371; EC 1.7.5.1, 1.7.99.-]
narI (RD1_2445): nitrate reductase, gamma subunit [K00374; EC 1.7.5.1, 1.7.99.-]
narJ (RD1_2444): nitrate reductase, delta subunit [K00373]
RD1_0987: fatty acid desaturase, putative [K10255; EC 1.14.19.23, 1.14.19.45]
RD1_2122: pilus assembly domain protein [K02279]
RD1_2120: type II/III secretion system protein, putative [K02280]
RD1_2117: conserved hypothetical protein [K02282]
RD1_2116: type II/IV secretion system protein, putative [K02283; EC 7.4.2.8]
RD1_2115: type II secretion system protein, putative [K12510]
RD1_2113: type II/IV secretion system protein, TadC subfamily, putative [K12511]
glnD (RD1_1188): protein-P-II uridylyltransferase [K00990; EC 2.7.7.59]
glnB (RD1_2570): Nitrogen regulatory protein P-II [K04751]
ntrB (RD1_2764): nitrogen regulation protein NtrB [K07708; EC 2.7.13.3]
ntrC (RD1_2763): nitrogen regulation protein [K07712]
RD1_1497: glutamine synthetase, putative [K01915; EC 6.3.1.2]
RD1_1894: glutamine synthetase, putative [K01915; EC 6.3.1.2]
RD1_1892: glutamine synthetase, putative [K01915; EC 6.3.1.2]
ipuC (RD1_2173): gamma-glutamylisopropylamide synthetase, putative [K01915; EC 6.3.1.2]
glnA (RD1_2569): glutamine synthetase, type I [K01915; EC 6.3.1.2]
ntrY (RD1_2762): nitrogen regulation protein ntrY, putative [K13598; EC 2.7.13.3]
ntrX (RD1_2761): nitrogen assimilation regulatory protein [K13599]
bktB (RD1_0201): beta-ketothiolase [K00626; EC 2.3.1.9]
phbA (RD1_3394): acetyl-CoA acetyltransferase [K00626; EC 2.3.1.9]
RD1_0025: thiolase, N-terminal domain [K00626; EC 2.3.1.9]
fadA (RD1_3972): fatty acid oxidation complex beta subunit [K00626; EC 2.3.1.9]
dctB (RD1_2265): C4-dicarboxylate transport sensor protein dctB [K10125; EC 2.7.13.3]
cheR (RD1_3061): chemotaxis protein methyltransferase [K00575; EC 2.1.1.80]
RD1_3107: probable regulator protein containing CheR-and CheB-like domains [K13924; EC 2.1.1.80, 3.1.1.61]
mcpA (RD1_3582): methyl-accepting chemotaxis protein McpA [K03406]
mcp (RD1_2161): methyl-accepting chemotaxis protein, putative [K03406]
mcpA (RD1_2513): methyl-accepting chemotaxis protein McpA [K03406]
RD1_2605: methyl-accepting chemotaxis protein, putative [K03406]
cheW (RD1_3060): chemotaxis protein CheW [K03408]
cheA (RD1_3059): chemotaxis protein CheA [K03407; EC 2.7.13.3]
cheY (RD1_3058): chemotaxis protein CheY, putative [K03413]
cheY (RD1_3062): chemotaxis response regulator CheY [K03413]
cheB (RD1_2244): chemotaxis response regulator protein-glutamate methylesterase [K03412; EC 3.1.1.61, 3.5.1.44]
pleD (RD1_2527): diguanylate cyclase response regulator [K02488; EC 2.7.7.65]
RD1_2711: sensor kinase-like protein, putative [K13587; EC 2.7.13.3]
RD1_2657: conserved hypothetical protein [K13588]
ctrA (RD1_2601): transcriptional regulator CtrA [K13584]
dctP (RD1_1286): C4-dicarboxylate-binding periplasmic protein [K11688]
dctP (RD1_2185): C4-dicarboxylate-binding periplasmic protein, putative [K11688]
RD1_0741: conserved hypothetical protein [K11689]
tauL (RD1_0832): C4-dicarboxylate transport system, small permease protein, putative [K11689]
RD1_2186: TRAP transporter, DctQ-like subunit, putative [K11689]
RD1_1476: TrapT family, DctM subunit, putative [K11690]
RD1_1049: TRAP dicarboxylate transporter, DctM subunit [K11690]
RD1_1542: TRAP dicarboxylate transporter, DctM subunit [K11690]
RD1_2187: TRAP transporter, DctM subunit, putative [K11690]
RD1_0241: putative TRAP dicarboxylate family transporter, DctM subunit [K11690]
RD1_4102: TRAP dicarboxylate transporter, DctM subunit, putative [K11690]
fixJ (RD1_3086): transcriptional regulatory protein FixJ, putative [K14987]
RD1_0816: transcriptional regulator, Crp/Fnr family, putative [K10914]
RD1_3751: transcriptional regulator, putative [K10914]
RD1_0225: putative cyclic nucleotide-binding domain [K10914]
glsA (RD1_2684): glutaminase A [K01425; EC 3.5.1.2]
regA (RD1_0461): photosynthetic apparatus regulatory protein [K15012]
pucA (RD1_3544): light-harvesting protein B-800/850, alpha chain [K08930]
pucB (RD1_3543): light-harvesting protein B-800/850, beta chain [K08939]
pufM (RD1_0103): photosynthetic reaction center M subunit [K08929]
pufL (RD1_0104): photosynthetic reaction center L subunit [K08928]
pufA (RD1_0106): light-harvesting protein B-875, alpha chain [K08926]
pufB (RD1_0107): light-harvesting protein B-875, beta chain [K08927]
puhA (RD1_0133): photosynthetic reaction center H subunit [K13991]
petA (RD1_0563): ubiquinol-cytochrome c reductase, iron-sulfur subunit [K00411; EC 7.1.1.8]
petB (RD1_0564): cytochrome b [K00412]
petC (RD1_0565): cytochrome c1 [K00413]
cycA (RD1_0126): cytochrome c-551 [K08738]
cycA (RD1_1563): cytochrome c2 [K08738]
cycM (RD1_1262): cytochrome c552 [K08738]
RD1_0889: cytochrome c family protein [K08738]
soxE (RD1_1518): cytochrome c2 [K08738]
RD1_0991: WD repeat protein [K08738]
ccoN (RD1_1270): cytochrome c oxidase, cbb3-type, subunit I [K00404; EC 7.1.1.9]
ccoO (RD1_1271): cytochrome c oxidase, cbb3-type, subunit II [K00405]
ccoQ (RD1_1272): cytochrome c oxidase, cbb3-type, subunit IV [K00407]
ccoP (RD1_1273): cytochrome c oxidase, cbb3-type, subunit III [K00406]
cydA (RD1_0793): cytochrome oxidase subunit II, putative [K00425; EC 7.1.1.7]
cydB (RD1_0794): cytochrome oxidase, subunit II, putative [K00426; EC 7.1.1.7]
RD1_1742: type I secretion outer membrane protein, TolC family, putative [K12340]
RD1_3841: polysaccharide biosynthesis/export protein, putative [K01991]
RD1_B0026: polysaccharide biosynthesis protein [K01991]
